One subsystem of EMBL GEMs Comamonas kerstersii 8943, a genome-scale metabolic model of Comamonas kerstersii 8943: 3 reactions and 5 genes.
The model file names no subsystems; reactions are grouped by the subsystem or pathway that their identifiers have in BiGG, VMH, KEGG or MetaCyc, so a group may be only a fragment of its pathway.

reaction | equation | compartment | EC | gene rule | PMID
Acyl-CoA dehydrogenase (butanoyl-CoA) | Crotonoyl-CoA + H+ + NADH => Butanoyl-CoA + NAD+ | cytosol | 1.3.99.2 | B5M06_RS08860 or B5M06_RS14170 or B5M06_RS05520 | -
Acyl-CoA dehydrogenase (hexanoyl-CoA) | H+ + Trans-Hex-2-enoyl-CoA + NADH => Hexanoyl-CoA (n-C6:0CoA) + NAD+ | cytosol | 1.3.1.44 | B5M06_RS14170 or B5M06_RS05520 | -
Fatty acid  CoA ligase  tetradecanoate | ATP + CoA + Tetradecanoate (n-C14:0) => AMP + Diphosphate + Tetradecanoyl-CoA (n-C14:0CoA) | cytosol | - | B5M06_RS01360 or B5M06_RS16135 | -

Genes: B5M06_RS08860, B5M06_RS14170, B5M06_RS05520, B5M06_RS01360, B5M06_RS16135

Subsystem: Fatty Acid Degradation